EMBL GEMs Chryseobacterium indologenes CI 885: Mannan Metabolism
Organism: Chryseobacterium indologenes CI 885
3 reactions and 1 gene.
The model file names no subsystems; reactions are grouped by the subsystem or pathway that their identifiers have in BiGG, VMH, KEGG or MetaCyc, so a group may be only a fragment of its pathway.

1. Mannase (MANA3)
   H2O + Mannotetraose -> D-Mannose + Mannotriose (beta-1,4)  (cytosol)
   Genes: WP_062696976.1

2. Mannase (MANA2)
   H2O + Mannotriose (beta-1,4) -> D-Mannose + Mannobiose (beta-1,4)  (cytosol)
   Genes: WP_062696976.1

3. Mannase (MANA1)
   H2O + Mannobiose (beta-1,4) -> 2 D-Mannose  (cytosol)
   Genes: WP_062696976.1